A KEGG organism pathway
Organism: Nocardioides faecalis (Prokaryotes > Bacteria > Actinomycetota > Nocardioides)
Derived from the reference map by orthology, which does not show that the pathway is active here.

Reaction sequence 1
1. Propanoyl-CoA => (S)-Methylmalonyl-CoA. ATP + Propanoyl-CoA + HCO3- <=> ADP + Orthophosphate + (S)-Methylmalonyl-CoA (R01859, EC 6.4.1.3). Catalysed by acetyl-CoA/propionyl-CoA/long-chain acyl-CoA carboxylase, biotin carboxylase, biotin carboxyl carrier protein: KG111_03925, KG111_17380; acetyl-CoA/propionyl-CoA carboxylase carboxyl transferase subunit: KG111_06170; propionyl-CoA/long-chain acyl-CoA carboxylase carboxyl transferase subunit: KG111_03975; acyl-CoA carboxylase epsilon subunit: KG111_03970.
2. (S)-Methylmalonyl-CoA <=> (R)-Methylmalonyl-CoA. (R)-Methylmalonyl-CoA <=> (S)-Methylmalonyl-CoA (R02765, EC 5.1.99.1). Catalysed by methylmalonyl-CoA/ethylmalonyl-CoA epimerase: mce (KG111_11385).
3. (R)-Methylmalonyl-CoA <=> Succinyl-CoA (R00833, EC 5.4.99.2). Catalysed by methylmalonyl-CoA mutase: scpA (KG111_14345), KG111_14350.

Further reactions
  Propanoyl-CoA <=> Propenoyl-CoA. Propanoyl-CoA + Oxygen <=> Propenoyl-CoA + Hydrogen peroxide (R12356, EC 1.3.3.6). Catalysed by acyl-CoA oxidase: KG111_01630.
  Propenoyl-CoA <=> 3-Hydroxypropionyl-CoA. 3-Hydroxypropionyl-CoA <=> Propenoyl-CoA + H2O (R03045, EC 4.2.1.17). Catalysed by enoyl-CoA hydratase: KG111_05565, KG111_12295; 3-hydroxyacyl-CoA dehydrogenase / enoyl-CoA hydratase / 3-hydroxybutyryl-CoA epimerase: KG111_00325.
  3-Oxopropanoate => Acetyl-CoA. 3-Oxopropanoate + CoA + NAD+ <=> Acetyl-CoA + CO2 + NADH + H+ (R00705, EC 1.2.1.18, 1.2.1.27). Catalysed by malonate-semialdehyde dehydrogenase (acetylating) / methylmalonate-semialdehyde dehydrogenase: KG111_00380.
  3-Oxopropanoate => Acetyl-CoA. 3-Oxopropanoate + CoA + NADP+ <=> Acetyl-CoA + CO2 + NADPH + H+ (R00706, EC 1.2.1.18). Catalysed by malonate-semialdehyde dehydrogenase (acetylating) / methylmalonate-semialdehyde dehydrogenase: KG111_00380.
  Propanoyl-CoA <=> Propionyladenylate. Propionyladenylate + CoA <=> AMP + Propanoyl-CoA (R00926, EC 6.2.1.1). Catalysed by acetyl-CoA synthetase: acs (KG111_00625).
  Propionyladenylate <=> Propanoate. ATP + Propanoate <=> Diphosphate + Propionyladenylate (R01354, EC 6.2.1.1). Catalysed by acetyl-CoA synthetase: acs.
  Thiamin diphosphate + 2-Oxobutanoate => 2-(alpha-Hydroxypropyl)thiamine diphosphate. 2-Oxobutanoate + Thiamin diphosphate <=> 2-(alpha-Hydroxypropyl)thiamine diphosphate + CO2 (R10996, EC 1.2.4.4). Catalysed by 2-oxoisovalerate dehydrogenase E1 component subunit alpha: pdhA (KG111_16730); 2-oxoisovalerate dehydrogenase E1 component subunit beta: KG111_16725.
  2-(alpha-Hydroxypropyl)thiamine diphosphate + Enzyme N6-(lipoyl)lysine <=> Enzyme N6-(S-propyldihydrolipoyl)lysine + Thiamin diphosphate (R10997, EC 1.2.4.4). Catalysed by 2-oxoisovalerate dehydrogenase E1 component subunit alpha: pdhA; 2-oxoisovalerate dehydrogenase E1 component subunit beta: KG111_16725.
  Enzyme N6-(S-propyldihydrolipoyl)lysine => Enzyme N6-(dihydrolipoyl)lysine + Propanoyl-CoA. Propanoyl-CoA + Enzyme N6-(dihydrolipoyl)lysine <=> CoA + Enzyme N6-(S-propyldihydrolipoyl)lysine (R10998, EC 2.3.1.168). Catalysed by 2-oxoisovalerate dehydrogenase E2 component (dihydrolipoyl transacylase): KG111_16720.
  Enzyme N6-(dihydrolipoyl)lysine => Enzyme N6-(lipoyl)lysine. Enzyme N6-(dihydrolipoyl)lysine + NAD+ <=> Enzyme N6-(lipoyl)lysine + NADH + H+ (R07618, EC 1.8.1.4). Catalysed by dihydrolipoyl dehydrogenase: lpdA (KG111_03830).
  Propanoate <=> Propanoyl phosphate. ATP + Propanoate <=> ADP + Propanoyl phosphate (R01353, EC 2.7.2.1). Catalysed by acetate kinase: KG111_04030.
  beta-Alanine <=> 3-Oxopropanoate. beta-Alanine + 2-Oxoglutarate <=> 3-Oxopropanoate + L-Glutamate (R00908, EC 2.6.1.19). Catalysed by 4-aminobutyrate aminotransferase / (S)-3-amino-2-methylpropionate transaminase / 5-aminovalerate transaminase: gabT (KG111_17975).
  Acetyl-CoA => Malonyl-CoA. ATP + Acetyl-CoA + HCO3- <=> ADP + Orthophosphate + Malonyl-CoA (R00742, EC 6.4.1.2). Catalysed by acetyl-CoA/propionyl-CoA/long-chain acyl-CoA carboxylase, biotin carboxylase, biotin carboxyl carrier protein: KG111_03925, KG111_17380; acetyl-CoA/propionyl-CoA carboxylase carboxyl transferase subunit: KG111_06170.
  (S)-Methylmalonate semialdehyde => Propanoyl-CoA. (S)-Methylmalonate semialdehyde + CoA + NAD+ <=> Propanoyl-CoA + CO2 + NADH + H+ (R00935, EC 1.2.1.27). Catalysed by malonate-semialdehyde dehydrogenase (acetylating) / methylmalonate-semialdehyde dehydrogenase: KG111_00380.
  Succinate <=> Succinyl-CoA. ATP + Succinate + CoA <=> ADP + Orthophosphate + Succinyl-CoA (R00405, EC 6.2.1.5). Catalysed by succinyl-CoA synthetase alpha subunit: sucD (KG111_14510); succinyl-CoA synthetase beta subunit: sucC (KG111_14515).

Name of this pathway: Propanoate metabolism - Nocardioides faecalis
KEGG pathway nfc00640
Class: Metabolism > Carbohydrate metabolism

Modules complete in this genome
  Propanoyl-CoA metabolism, propanoyl-CoA => succinyl-CoA (M00741)
